Organism: Aspergillus alliaceus. Proteins placed by automatic annotation (unreviewed entries).

Other members. Genes: UBA2 (ETB97_006090, A0A5N7CHI0), ETB97_005154 (A0A8H6E4A7), SIZ1 (ETB97_012900, A0A8H6E6R7)

Pathway: protein sumoylation (protein modification) in Aspergillus alliaceus.
